L-arginine biosynthesis in Mycolicibacterium holsaticum

Class: Amino-acid biosynthesis. Proteins placed by automatic annotation (unreviewed entries).

Sub-pathway: N(2)-acetyl-L-ornithine from L-glutamate
Step 2 of 4: acetylglutamate kinase (EC 2.7.2.8). Genes: argB (BHQ17_03950, A0A1E3S2C0)
  N-acetyl-L-glutamate + ATP = N-acetyl-L-glutamyl 5-phosphate + ADP [RHEA:14629]
Step 3 of 4: N-acetyl-gamma-glutamyl-phosphate reductase (EC 1.2.1.38). Genes: argC (BHQ17_21335, A0A1E3R913)
  N-acetyl-L-glutamate 5-semialdehyde + phosphate + NADP(+) = N-acetyl-L-glutamyl 5-phosphate + NADPH + H(+) [RHEA:21588]
Step 4 of 4: acetylornithine transaminase (EC 2.6.1.11). Genes: argD (BHQ17_03955, A0A1E3S0W9)
  N(2)-acetyl-L-ornithine + 2-oxoglutarate = N-acetyl-L-glutamate 5-semialdehyde + L-glutamate [RHEA:18049]

Sub-pathway: carbamoyl phosphate from bicarbonate
Step 1 of 1: carbamoyl-phosphate synthase (glutamine-hydrolyzing) (EC 6.3.5.5). Genes: carA (BHQ17_18880, A0A1E3RCI2)
  hydrogencarbonate + L-glutamine + 2 ATP + H2O = carbamoyl phosphate + L-glutamate + 2 ADP + phosphate + 2 H(+) [RHEA:18633]
  L-glutamine + H2O = L-glutamate + NH4(+) [RHEA:15889]

Sub-pathway: L-arginine from L-ornithine and carbamoyl phosphate
Step 2 of 3: argininosuccinate synthase (EC 6.3.4.5). Genes: argG (BHQ17_03970, A0A1E3S117)
  L-citrulline + L-aspartate + ATP = 2-(N(omega)-L-arginino)succinate + AMP + diphosphate + H(+) [RHEA:10932]
Step 3 of 3: argininosuccinate lyase (EC 4.3.2.1). Genes: argH (BHQ17_03975, A0A1E3S233)
  2-(N(omega)-L-arginino)succinate = fumarate + L-arginine [RHEA:24020]

Not placed at a step:
Other members. Genes: argR (BHQ17_03965, A0A1E3S0W5)
